Thiamine diphosphate biosynthesis in Thermovibrio guaymasensis

Class: Cofactor biosynthesis. Proteins placed by automatic annotation (unreviewed entries).

Sub-pathway: thiamine phosphate from 4-amino-2-methyl-5-diphosphomethylpyrimidine and 4-methyl-5-(2-phosphoethyl)-thiazole
Step 1 of 1: thiamine phosphate synthase (EC 2.5.1.3). Genes: thiE (C7457_0368, A0A420W892)
  2-(2-carboxy-4-methylthiazol-5-yl)ethyl phosphate + 4-amino-2-methyl-5-(diphosphooxymethyl)pyrimidine + 2 H(+) = thiamine phosphate + CO2 + diphosphate [RHEA:47848]
  2-[(2R,5Z)-2-carboxy-4-methylthiazol-5(2H)-ylidene]ethyl phosphate + 4-amino-2-methyl-5-(diphosphooxymethyl)pyrimidine + 2 H(+) = thiamine phosphate + CO2 + diphosphate [RHEA:47844]
  4-methyl-5-(2-phosphooxyethyl)-thiazole + 4-amino-2-methyl-5-(diphosphooxymethyl)pyrimidine + H(+) = thiamine phosphate + diphosphate [RHEA:22328]

Sub-pathway: thiamine diphosphate from thiamine phosphate
Step 1 of 1: thiamine-phosphate kinase (EC 2.7.4.16). Genes: thiL (C7457_0789, A0A420W9F5)
  thiamine phosphate + ATP = thiamine diphosphate + ADP [RHEA:15913]

Not placed at a step:
Member: phosphomethylpyrimidine synthase (EC 4.1.99.17). Genes: thiC (C7457_1411, A0A420W5Z7)
  5-amino-1-(5-phospho-beta-D-ribosyl)imidazole + S-adenosyl-L-methionine = 4-amino-2-methyl-5-(phosphooxymethyl)pyrimidine + CO + 5'-deoxyadenosine + formate + L-methionine + 3 H(+) [RHEA:24840]
Member: sulfide-dependent adenosine diphosphate thiazole synthase (EC 2.4.2.59). Genes: thi4 (C7457_1410, A0A420W5Z8)
  hydrogen sulfide + glycine + NAD(+) = ADP-5-ethyl-4-methylthiazole-2-carboxylate + nicotinamide + 3 H2O + H(+) [RHEA:55704]
